Organism: Triticum turgidum
Source: MapMan bin assignment (PLAZA 5.0)

Genes assigned to this bin (15):
TRITD1Bv1G156530, TRITD4Bv1G015190, TRITD5Bv1G000110, TRITD1Av1G170890, TRITD5Bv1G239670, TRITD5Av1G001620, TRITD1Av1G117040, TRITD4Av1G220530, TRITD3Av1G218510, TRITD3Bv1G212410, TRITD5Av1G093080, TRITD1Bv1G118640, TRITD4Av1G191350, TRITD5Bv1G076310, TRITD1Bv1G004600

MapMan bin: Cytoskeleton organisation > microfilament network > actin filament protein
Identifier: 20.2.1
Parent bin: Cytoskeleton organisation > microfilament network
